S-adenosyl-L-methionine biosynthesis in Mycolicibacterium tokaiense

Class: Amino-acid biosynthesis. Proteins placed by automatic annotation (unreviewed entries).

Sub-pathway: S-adenosyl-L-methionine from L-methionine
Step 1 of 1: methionine adenosyltransferase (EC 2.5.1.6). Genes: metK (NCTC10821_00372, A0A378T7X3)
  L-methionine + ATP + H2O = S-adenosyl-L-methionine + phosphate + diphosphate [RHEA:21080]
